Organism: Zea mays P39
Source: MaizeGDB_E2P2_P39 E2P2 pathway table (computationally predicted pathway/genome database)

Reactions in order:
1. H+ + L-serine + palmitoyl-CoA => CO2 + 3-dehydrosphinganine + coenzyme A (EC 2.3.1.50)
   enzyme: serine C-palmitoyltransferase, encoded by Zm00040ab011660, Zm00040ab082560, Zm00040ab093610, Zm00040ab120330, Zm00040ab143960, Zm00040ab173060, Zm00040ab174640, Zm00040ab178480, Zm00040ab179530, Zm00040ab181440, Zm00040ab181460, Zm00040ab235400, Zm00040ab273150, Zm00040ab326920, Zm00040ab328660, Zm00040ab387370, Zm00040ab409550, Zm00040ab418020, Zm00040ab423620
2. 3-dehydrosphinganine + NADPH + H+ => sphinganine + NADP+ (EC 1.1.1.102)
   enzyme: 3-dehydrosphinganine reductase, encoded by Zm00040ab200940, Zm00040ab268790
3. sphinganine + an acyl-CoA => a dihydroceramide + coenzyme A + H+ (EC 2.3.1.24)
   no enzyme is linked to this step in the database
4. a dihydroceramide + a sterol 3-glucoside => a β-D-glucosyl-N-acylsphinganine + a sterol (EC 2.4.1)
   no enzyme is linked to this step in the database
5. UDP-α-D-glucose + a dihydroceramide => a β-D-glucosyl-N-acylsphinganine + UDP + H+ (EC 2.4.1.80)
   enzyme: ceramide glucosyltransferase, encoded by Zm00040ab380350, Zm00040ab388870
   follows step 3
6. a β-D-glucosyl-N-acylsphinganine + dioxygen + 2 ferrocytochrome b5 + 2 H+ => a β-D-glucosyl-N-acylsphingosine + 2 ferricytochrome b5 + 2 H2O (EC 1.14.19.17)
   enzyme: sphingolipid 4-desaturase, encoded by Zm00040ab080620, Zm00040ab186790
   follows step 4
7. a dihydroceramide + dioxygen + 2 ferrocytochrome b5 + 2 H+ => a (C18)-phytoceramide + H2O + 2 ferricytochrome b5 (EC 1.14.18.5)
   no enzyme is linked to this step in the database
   follows step 3
8. a (C18)-phytoceramide + dioxygen + 2 ferrocytochrome b5 + 2 H+ => an (8E)-4-hydroxysphing-8-enine ceramide + 2 ferricytochrome b5 + 2 H2O (EC 1.14.19.29)
   enzyme: sphingolipid 8-(E/Z)-desaturase, encoded by Zm00040ab105290, Zm00040ab330550
9. a dihydroceramide + ATP => a dihydroceramide 1-phosphate + ADP + H+ (EC 2.7.1.138)
   enzyme: ceramide kinase, encoded by Zm00040ab199010
   follows step 3
10. a dihydroceramide + dioxygen + 2 ferrocytochrome b5 + 2 H+ => a (2'R)-2'-hydroxydihydroceramide + 2 ferricytochrome b5 + H2O (EC 1.14.18.7)
   enzyme: dihydroceramide fatty acyl 2-hydroxylase, encoded by Zm00040ab034780, Zm00040ab063090
   follows step 3
11. a 1-phosphatidyl-1D-myo-inositol + a dihydroceramide => an inositol phosphodihydroceramide + a 1,2-diacyl-sn-glycerol (EC 2.7.1)
   no enzyme is linked to this step in the database
   follows step 3
12. sphinganine + ATP => H+ + sphinganine 1-phosphate + ADP (EC 2.7.1.91)
   enzyme: sphingosine kinase, encoded by Zm00040ab046130, Zm00040ab114120, Zm00040ab144710, Zm00040ab184200, Zm00040ab272950, Zm00040ab329910, Zm00040ab345420, Zm00040ab393520, Zm00040ab455440
   follows step 2
13. sphinganine + dioxygen + 2 ferrocytochrome b5 + 2 H+ => phytosphingosine + H2O + 2 ferricytochrome b5 (EC 1.14.18.5)
   enzyme: sphingolipid C4-monooxygenase, encoded by Zm00040ab078090, Zm00040ab117050, Zm00040ab168190, Zm00040ab180910, Zm00040ab201220, Zm00040ab204420, Zm00040ab207800, Zm00040ab215470, Zm00040ab271590, Zm00040ab297740, Zm00040ab310900, Zm00040ab383090, Zm00040ab396200, Zm00040ab402170
   follows step 2

Genes (53): Zm00040ab011660, Zm00040ab082560, Zm00040ab093610, Zm00040ab120330, Zm00040ab143960, Zm00040ab173060, Zm00040ab174640, Zm00040ab178480, Zm00040ab179530, Zm00040ab181440, Zm00040ab181460, Zm00040ab235400, Zm00040ab273150, Zm00040ab326920, Zm00040ab328660, Zm00040ab387370, Zm00040ab409550, Zm00040ab418020, Zm00040ab423620, Zm00040ab200940, Zm00040ab268790, Zm00040ab380350, Zm00040ab388870, Zm00040ab080620, Zm00040ab186790, Zm00040ab105290, Zm00040ab330550, Zm00040ab199010, Zm00040ab034780, Zm00040ab063090, Zm00040ab046130, Zm00040ab114120, Zm00040ab144710, Zm00040ab184200, Zm00040ab272950, Zm00040ab329910, Zm00040ab345420, Zm00040ab393520, Zm00040ab455440, Zm00040ab078090, Zm00040ab117050, Zm00040ab168190, Zm00040ab180910, Zm00040ab201220, Zm00040ab204420, Zm00040ab207800, Zm00040ab215470, Zm00040ab271590, Zm00040ab297740, Zm00040ab310900, Zm00040ab383090, Zm00040ab396200, Zm00040ab402170

This is the pathway sphingolipid biosynthesis (plants)

Identifier: PWY-5129
Synonyms: ceramide biosynthesis (plants)
Pathway class: Sphingolipid Biosynthesis
Evidence in the reference record: computational

Summary (from the reference record of this pathway):
General Background Sphingolipids are ubiquitous components of eukaryotic cells. They are composed of a long-chain base (amino alcohol), an amide linked fatty acyl chain, and a polar head. The predominant long-chain bases in plants are C18 amino alcohols, with sphinganine, 4-hydroxysphinganine, and 4-hydroxy-8-sphingenine being the prevalent long-chain bases. Whilst, the prevalent long-chain bases of many mammalian sphingolipids, sphingosine (4-sphingenine), is found only in trace amounts in plants. The predominant fatty acyl chains in plants are alpha-hydroxy fatty acids, with saturated C22 to C26 hydroxy fatty acyl chains, especially 2-hydroxylignoceric acid, are the most common ones. Ceramide (without a polar head group), glucosylceramide, and derivatives of inositolphosphorylceramide are the predominant plant sphingolipids. Sphingomyelin, which has phosphocholine as the polar head group and is the major phosphosphingolipid in animals, has not been detected in plants. On the other hand, yeast contains exclusively inositolphosphorylceramides. Species- and tissue-specific diversity of the long-chain base and fatty acyl chain exists in plant glucosylceramides. In general, seed glucosylceramides are enriched with dihydroxy long-chain bases and C16 to C20 saturated hydroxy fatty acids. In contrast, leaves are enriched with trihydroxy long-chain bases and very long-chain (C20 to C26) saturated and monoenoic hydroxy fatty acids. Monoenoic hydroxyl fatty acids are predominantly found in glucosylceramides from cold hardy crops and Arabidopsis. It is estimated that sphingolipids account for up to 10% of total lipids in plants. Glucosylceramide is the major sphingolipid. It is a significant lipid component of the plant cell plasma and tonoplast. While our knowledge of sphingolipid functions are mainly learned from studies in mammals and yeast, plant sphingolipids are thought to serve as membrane structural components and signal molecules. About This Pathway Two mechanisms were shown for ceramide formation via condensation of a fatty acyl group with the amino group of a long chain base. One utilizes acyl-CoAs and is catalyzed by sphinganine N-acyltransferase, the other uses free fatty acids by ceramide synthase. The sphinganine N-acyltransferase route is most likely the major route in plants. The relative activity of sphinganine N-acyltransferase using acyl-CoA of varying chain length from 16 to 24 carbons parallel the distribution of fatty acyl chains in glucosylceramides from different plant sources. It suggests that sphinganine N-acyltransferase plays a key role in determining the respective acyl chain composition of naturally occurring plant glucosylceramides. Although hydroxylation of the long chain base can occur with free sphinganine, hydroxylation and desaturation of long chain bases, as well as alpha-hydroxylation of fatty acyl chains, occur primarily after the formation of ceramides.
